N(7)-methylguanine-tRNA biosynthesis in Clostridium bornimense

Class: tRNA modification. Proteins placed by automatic annotation (unreviewed entries).

Member: tRNA (guanine(46)-N(7))-methyltransferase (EC 2.1.1.33). Genes: trmB (CM240_1176, W6SF53)
  guanosine(46) in tRNA + S-adenosyl-L-methionine = N(7)-methylguanosine(46) in tRNA + S-adenosyl-L-homocysteine [RHEA:42708]
